mixed acid fermentation in Chlorella ohadii
Subsystem of Chlorella Ohadii GEM (fayazsoleymani/c_ohadii_GEM), a genome-scale metabolic model of Chlorella ohadii. It holds 10 reactions and 21 genes.

- phosphoenolpyruvate + hydrogencarbonate -> phosphate + oxaloacetate in the cytoplasm. phosphoenolpyruvate carboxylase (EC 4.1.1.31), encoded by KAI7846334.1 or KAI7840424.1 or KAI7840423.1.
- H2O + fumarate -> (S)-malate in the mitochondrion. fumarase;fumarase B;fumarate hydratase;fumarase C;fumarase A (EC 4.2.1.2), encoded by KAI7836418.1.
- oxaloacetate + H+ + NADH -> (S)-malate + NAD+ in the mitochondrion. malate dehydrogenase;malate dehydrogenase (NAD-linked);malate dehydrogenase (NAD) (EC 1.1.1.37), encoded by KAI7836927.1 or KAI7845195.1 or (KAI7836254.1 and KAI7845353.1).
- 2-oxoglutarate + CO2 + NADPH -> NADP+ + D-threo-isocitrate in the cytoplasm. NADP+-dependent isocitrate dehydrogenase;NADP-dependent isocitrate dehydrogenase (EC 1.1.1.42), encoded by KAI7835418.1.
- oxaloacetate + H2O + acetyl-CoA -> citrate + H+ + coenzyme A in the mitochondrion. citrate synthase (EC 2.3.3.3, 2.3.3.16, 2.3.3.1), encoded by KAI7838041.1 or KAI7838690.1 or KAI7837259.1 or KAI7838692.1 or KAI7839387.1 or KAI7838691.1. Closed in the default model.
- citrate -> H2O + cis-Aconitate in the mitochondrion. citrate dehydratase;aconitase;aconitate hydratase;citrate hydro-lyase;citrate hydro-lyase (cis-aconitate-forming);Cytoplasmic aconitate hydratase, encoded by KAI7840319.1. Closed in the default model.
- H2O + cis-Aconitate -> D-threo-isocitrate in the mitochondrion. D-threo-isocitrate hydro-lyase (cis-aconitate-forming);aconitate hydratase;aconitase, encoded by KAI7840319.1. Closed in the default model.
- coenzyme A + NAD+ + Acetaldehyde -> acetyl-CoA + NADH + H+ in the cytoplasm. acylating aldehyde dehydrogenase;acetaldehyde dehydrogenase;acetaldehyde dehydrogenase (acetylating);acetaldehyde dehydrogenase (acylating) (EC 1.2.1.10), encoded by KAI7843832.1. Closed in the default model.
- acetyl-CoA + formate -> coenzyme A + pyruvate in the cytoplasm. pyruvate formate lyase;pyruvate formate-lyase (EC 2.3.1.54), encoded by KAI7843502.1.
- NADH + H+ + pyruvate -> (R)-lactate + NAD+ in the cytoplasm. D-lactate dehydrogenase (EC 1.1.1.28), encoded by KAI7837215.1 or KAI7837592.1 or KAI7839859.1.

Genes: KAI7846334.1, KAI7840424.1, KAI7840423.1, KAI7843502.1, KAI7837215.1, KAI7837592.1, KAI7839859.1, KAI7836418.1, KAI7836927.1, KAI7845195.1, KAI7836254.1, KAI7845353.1, KAI7835418.1, KAI7838041.1, KAI7838690.1, KAI7837259.1, KAI7838692.1, KAI7839387.1, KAI7838691.1, KAI7843832.1, KAI7840319.1